Glycolysis in Gluconobacter wancherniae NBRC 103581

Class: Carbohydrate degradation. Proteins placed by automatic annotation (unreviewed entries).

Sub-pathway: D-glyceraldehyde 3-phosphate and glycerone phosphate from D-glucose
Step 2 of 4: glucose-6-phosphate isomerase (EC 5.3.1.9). Genes: tal (GWA01_03400, A0A511AWI8)
  alpha-D-glucose 6-phosphate = beta-D-fructose 6-phosphate [RHEA:11816]
Step 4 of 4: fructose-bisphosphate aldolase (EC 4.1.2.13). Genes: fba (GWA01_25280, A0A511B2X8)
  beta-D-fructose 1,6-bisphosphate = D-glyceraldehyde 3-phosphate + dihydroxyacetone phosphate [RHEA:14729]

Sub-pathway: D-glyceraldehyde 3-phosphate from glycerone phosphate
Step 1 of 1: triose-phosphate isomerase (EC 5.3.1.1). Genes: tpiA (GWA01_10200, A0A511AYH4)
  D-glyceraldehyde 3-phosphate = dihydroxyacetone phosphate [RHEA:18585]

Sub-pathway: pyruvate from D-glyceraldehyde 3-phosphate
Step 2 of 5: phosphoglycerate kinase (EC 2.7.2.3). Genes: pgk (GWA01_18030, A0A511B2Z3)
  (2R)-3-phosphoglycerate + ATP = (2R)-3-phospho-glyceroyl phosphate + ADP [RHEA:14801]
Step 3 of 5: phosphoglycerate mutase (2,3-diphosphoglycerate-dependent) (EC 5.4.2.11); phosphoglycerate mutase (2,3-diphosphoglycerate-independent) (EC 5.4.2.12). Genes: gpmI (GWA01_20420, A0A511B3B5)
  (2R)-2-phosphoglycerate = (2R)-3-phosphoglycerate [RHEA:15901]
Step 4 of 5: phosphopyruvate hydratase (EC 4.2.1.11). Genes: eno (GWA01_10150, A0A511AYG7)
  (2R)-2-phosphoglycerate = phosphoenolpyruvate + H2O [RHEA:10164]
Step 5 of 5: pyruvate kinase (EC 2.7.1.40). Genes: GWA01_09850 (A0A511AYE0)
  pyruvate + ATP = phosphoenolpyruvate + ADP + H(+) [RHEA:18157]

Not placed at a step:
Other members. Genes: GWA01_09050 (A0A511AY58)
